MapMan bin: Cell wall organisation > cellulose > cellulose synthase complex (CSC) > CSC trafficking
Species: Punica granatum
Database: MapMan bin assignment (PLAZA 5.0)
Identifier: 21.1.1.3
Parent bin: Cell wall organisation > cellulose > cellulose synthase complex (CSC)
Child terms with annotated genes: Cell wall organisation > cellulose > cellulose synthase complex (CSC) > CSC trafficking > regulatory protein (SHOU4) (1); Cell wall organisation > cellulose > cellulose synthase complex (CSC) > CSC trafficking > regulatory protein (PATROL1) (1)

Cell wall organisation > cellulose > cellulose synthase complex (CSC) > CSC trafficking > regulatory protein (SHOU4) (1):
PGR031G2546

Cell wall organisation > cellulose > cellulose synthase complex (CSC) > CSC trafficking > regulatory protein (PATROL1) (1):
PGR044G0565
